# Ascorbate and aldarate metabolism - Suttonella sp. R2A3
KEGG pathway sutr00053
Organism: Suttonella sp. R2A3 (Prokaryotes > Bacteria > other Gammaproteobacteria > Suttonella)
The steps and any description are KEGG's general ones. This genome's genes are matched to them by orthology.
Class: Metabolism > Carbohydrate metabolism

## Reactions
UDP-glucose => UDP-glucuronate. UDP-glucose + H2O + 2 NAD+ <=> UDP-glucuronate + 2 NADH + 2 H+ (R00286, EC 1.1.1.22). Catalysed by UDPglucose 6-dehydrogenase: L0B52_01390.
D-Glucuronolactone <=> D-Glucarate. D-Glucuronolactone + NAD+ + 2 H2O <=> D-Glucarate + NADH + H+ (R02957, EC 1.2.1.3). Catalysed by aldehyde dehydrogenase (NAD+): L0B52_02085.
2,5-Dioxopentanoate <=> 2-Oxoglutarate. 2,5-Dioxopentanoate + NADP+ + H2O <=> 2-Oxoglutarate + NADPH + H+ (R00264, EC 1.2.1.3). Catalysed by aldehyde dehydrogenase (NAD+): L0B52_02085.
